Oxidative phosphorylation in Rhizobium terricola

Class: Energy metabolism. Proteins placed by automatic annotation (unreviewed entries).

Member: cytochrome-c oxidase (EC 7.1.1.9). Genes: ccoN (HHL25_06040, A0A7Y0AUK1), ctaD (HHL25_10310, A0A7Y0AW15), ccoN (HHL25_18895, A0A7Y0AZA3)
  4 Fe(II)-[cytochrome c] + O2 + 8 H(+)(in) = 4 Fe(III)-[cytochrome c] + 2 H2O + 4 H(+)(out) [RHEA:11436]
Other members. Genes: ccoP (HHL25_06025, A0A7Y0AUN3), ccoP (HHL25_18910, A0A7Y0AZ67)
